D-glycero-D-manno-heptose 7-phosphate biosynthesis in Chitinivorax tropicus

Class: Carbohydrate biosynthesis. Proteins placed by automatic annotation (unreviewed entries).

Sub-pathway: D-glycero-alpha-D-manno-heptose 7-phosphate and D-glycero-beta-D-manno-heptose 7-phosphate from sedoheptulose 7-phosphate
Step 1 of 1: D-sedoheptulose-7-phosphate isomerase (EC 5.3.1.28). Genes: gmhA (HNQ59_003038, A0A840MMU5)
  2 D-sedoheptulose 7-phosphate = D-glycero-alpha-D-manno-heptose 7-phosphate + D-glycero-beta-D-manno-heptose 7-phosphate [RHEA:27489]
